AMP biosynthesis via de novo pathway in Falsiroseomonas stagni DSM 19981

Class: Purine metabolism. Proteins placed by automatic annotation (unreviewed entries).

Sub-pathway: AMP from IMP
Step 1 of 2: adenylosuccinate synthase (EC 6.3.4.4). Genes: purA (SAMN02745775_10211, A0A1I3YZL8)
  IMP + L-aspartate + GTP = N(6)-(1,2-dicarboxyethyl)-AMP + GDP + phosphate + 2 H(+) [RHEA:15753]
Step 2 of 2: adenylosuccinate lyase (EC 4.3.2.2). Genes: SAMN02745775_1011300 (A0A1I3YIJ5)
  N(6)-(1,2-dicarboxyethyl)-AMP = fumarate + AMP [RHEA:16853]
  (2S)-2-[5-amino-1-(5-phospho-beta-D-ribosyl)imidazole-4-carboxamido]succinate = 5-amino-1-(5-phospho-beta-D-ribosyl)imidazole-4-carboxamide + fumarate [RHEA:23920]
